A KEGG organism pathway
Organism: Ixodes scapularis (black-legged tick) (Eukaryotes > Animals > other Arthropods > Chelicerates)
Projected from a reference pathway through KEGG orthologs, so not all of it need apply to this organism.

Genes:
CkIIbeta (120837790): casein kinase II subunit beta [K03115]
CkIIalpha (8031953): casein kinase II subunit alpha isoform X1 [K03097; EC 2.7.11.1]
8036435: U3 small nucleolar ribonucleoprotein protein IMP3 [K14560]
115314697: U3 small nucleolar ribonucleoprotein protein IMP4 [K14561]
Fib (115322203): rRNA 2'-O-methyltransferase fibrillarin [K14563; EC 2.1.1.-]
nop5 (8034121): nucleolar protein 58 [K14565]
hoip (8052153): NHP2-like protein 1 [K12845]
Bka (8038337): rRNA-processing protein FCF1 homolog [K14566]
8024065: ribosomal RNA small subunit methyltransferase NEP1 [K14568; EC 2.1.1.260]
l(1)G0020 (8025667): RNA cytidine acetyltransferase [K14521; EC 2.3.1.-]
Rat1 (8041113): LOW QUALITY PROTEIN: 5'-3' exoribonuclease 2 [K12619; EC 3.1.13.-]
Non1 (8027108): GTP-binding protein 4 [K06943]
8053087: nuclear valosin-containing protein-like [K14571]
Ran (8041684): GTP-binding nuclear protein Ran [K07936]
emb (8029842): exportin-1 [K14290]
Nmd3 (8043100): 60S ribosomal export protein NMD3 [K07562]
eIF6 (8034251): eukaryotic translation initiation factor 6 [K03264]
Sbds (8053027): ribosome maturation protein SBDS [K14574]
8036787: adenylate kinase isoenzyme 6 [K18532; EC 2.7.4.3]
115312382: small subunit ribosomal RNA [K01979]
115312384: small subunit ribosomal RNA [K01979]
115312386: small subunit ribosomal RNA [K01979]
115312388: small subunit ribosomal RNA [K01979]
115312392: small subunit ribosomal RNA [K01979]
115312393: small subunit ribosomal RNA [K01979]
115312394: small subunit ribosomal RNA [K01979]
115330620: small subunit ribosomal RNA [K01979]
120844682: small subunit ribosomal RNA [K01979]
120844683: small subunit ribosomal RNA [K01979]
120844684: small subunit ribosomal RNA [K01979]
120844685: small subunit ribosomal RNA [K01979]
120844691: small subunit ribosomal RNA [K01979]
120845550: small subunit ribosomal RNA [K01979]
120845552: small subunit ribosomal RNA [K01979]
120845553: small subunit ribosomal RNA [K01979]
120845554: small subunit ribosomal RNA [K01979]
120845555: small subunit ribosomal RNA [K01979]
120845557: small subunit ribosomal RNA [K01979]
120845558: small subunit ribosomal RNA [K01979]
120845559: small subunit ribosomal RNA [K01979]
120845561: small subunit ribosomal RNA [K01979]
120845565: small subunit ribosomal RNA [K01979]
120845566: small subunit ribosomal RNA [K01979]
120845569: small subunit ribosomal RNA [K01979]
120845573: small subunit ribosomal RNA [K01979]
120845574: small subunit ribosomal RNA [K01979]
120845576: small subunit ribosomal RNA [K01979]
120845579: small subunit ribosomal RNA [K01979]
120845580: small subunit ribosomal RNA [K01979]
120845581: small subunit ribosomal RNA [K01979]
120845582: small subunit ribosomal RNA [K01979]
120845584: small subunit ribosomal RNA [K01979]
120845585: small subunit ribosomal RNA [K01979]
120845586: small subunit ribosomal RNA [K01979]
120845589: small subunit ribosomal RNA [K01979]
120845590: small subunit ribosomal RNA [K01979]
120845591: small subunit ribosomal RNA [K01979]
120845594: small subunit ribosomal RNA [K01979]
120845597: small subunit ribosomal RNA [K01979]
120845599: small subunit ribosomal RNA [K01979]
120845600: small subunit ribosomal RNA [K01979]
120845601: small subunit ribosomal RNA [K01979]
120845606: small subunit ribosomal RNA [K01979]
120845609: small subunit ribosomal RNA [K01979]
120845610: small subunit ribosomal RNA [K01979]
120845611: small subunit ribosomal RNA [K01979]
120845617: small subunit ribosomal RNA [K01979]
120845619: small subunit ribosomal RNA [K01979]
120845620: small subunit ribosomal RNA [K01979]
120845621: small subunit ribosomal RNA [K01979]
120845627: small subunit ribosomal RNA [K01979]
120845628: small subunit ribosomal RNA [K01979]
120845629: small subunit ribosomal RNA [K01979]
120845632: small subunit ribosomal RNA [K01979]
120845639: small subunit ribosomal RNA [K01979]
120845643: small subunit ribosomal RNA [K01979]
120845644: small subunit ribosomal RNA [K01979]
120845647: small subunit ribosomal RNA [K01979]
120845648: small subunit ribosomal RNA [K01979]
120845653: small subunit ribosomal RNA [K01979]
120845659: small subunit ribosomal RNA [K01979]
120845662: small subunit ribosomal RNA [K01979]
120845859: small subunit ribosomal RNA [K01979]
120845861: small subunit ribosomal RNA [K01979]
120845862: small subunit ribosomal RNA [K01979]
120845863: small subunit ribosomal RNA [K01979]
120847148: small subunit ribosomal RNA [K01979]
120847152: small subunit ribosomal RNA [K01979]
120847153: small subunit ribosomal RNA [K01979]
120847158: small subunit ribosomal RNA [K01979]
120847160: small subunit ribosomal RNA [K01979]
120847164: small subunit ribosomal RNA [K01979]
120847165: small subunit ribosomal RNA [K01979]
120847171: small subunit ribosomal RNA [K01979]
120847172: small subunit ribosomal RNA [K01979]
120847176: small subunit ribosomal RNA [K01979]
120847179: small subunit ribosomal RNA [K01979]
120847181: small subunit ribosomal RNA [K01979]
120847183: small subunit ribosomal RNA [K01979]
120847184: small subunit ribosomal RNA [K01979]
120847185: small subunit ribosomal RNA [K01979]
120847187: small subunit ribosomal RNA [K01979]
120847188: small subunit ribosomal RNA [K01979]
120847189: small subunit ribosomal RNA [K01979]
120847192: small subunit ribosomal RNA [K01979]
120847198: small subunit ribosomal RNA [K01979]
120847200: small subunit ribosomal RNA [K01979]
120847201: small subunit ribosomal RNA [K01979]
120847202: small subunit ribosomal RNA [K01979]
120847204: small subunit ribosomal RNA [K01979]
120847211: small subunit ribosomal RNA [K01979]
120847212: small subunit ribosomal RNA [K01979]
120847213: small subunit ribosomal RNA [K01979]
120847217: small subunit ribosomal RNA [K01979]
120847218: small subunit ribosomal RNA [K01979]
120847219: small subunit ribosomal RNA [K01979]
120847232: small subunit ribosomal RNA [K01979]
120847235: small subunit ribosomal RNA [K01979]
120847237: small subunit ribosomal RNA [K01979]
120847238: small subunit ribosomal RNA [K01979]
120847240: small subunit ribosomal RNA [K01979]
120847241: small subunit ribosomal RNA [K01979]
120847242: small subunit ribosomal RNA [K01979]
120847243: small subunit ribosomal RNA [K01979]
120847247: small subunit ribosomal RNA [K01979]
120847248: small subunit ribosomal RNA [K01979]
120847250: small subunit ribosomal RNA [K01979]
120847252: small subunit ribosomal RNA [K01979]
120848959: small subunit ribosomal RNA [K01979]
120848961: small subunit ribosomal RNA [K01979]
120848963: small subunit ribosomal RNA [K01979]
120848964: small subunit ribosomal RNA [K01979]
120848965: small subunit ribosomal RNA [K01979]
120848966: small subunit ribosomal RNA [K01979]
120848967: small subunit ribosomal RNA [K01979]
120848968: small subunit ribosomal RNA [K01979]
120848969: small subunit ribosomal RNA [K01979]
120849711: small subunit ribosomal RNA [K01979]
120849712: small subunit ribosomal RNA [K01979]
120849713: small subunit ribosomal RNA [K01979]
120849714: small subunit ribosomal RNA [K01979]
120849715: small subunit ribosomal RNA [K01979]
120849716: small subunit ribosomal RNA [K01979]
120849973: small subunit ribosomal RNA [K01979]
120849976: small subunit ribosomal RNA [K01979]
120849977: small subunit ribosomal RNA [K01979]
120850374: small subunit ribosomal RNA [K01979]
120850375: small subunit ribosomal RNA [K01979]
120850376: small subunit ribosomal RNA [K01979]
120850377: small subunit ribosomal RNA [K01979]
120850378: small subunit ribosomal RNA [K01979]
120850379: small subunit ribosomal RNA [K01979]
121834631: small subunit ribosomal RNA [K01979]
8052803: small subunit ribosomal RNA [K01979]
115310029: 5.8S ribosomal RNA [K01986]
115312374: 5.8S ribosomal RNA [K01986]
115312375: 5.8S ribosomal RNA [K01986]
115312376: 5.8S ribosomal RNA [K01986]
115312377: 5.8S ribosomal RNA [K01986]
115312379: 5.8S ribosomal RNA [K01986]
115312380: 5.8S ribosomal RNA [K01986]
115312381: 5.8S ribosomal RNA [K01986]
115312385: 5.8S ribosomal RNA [K01986]
115312395: 5.8S ribosomal RNA [K01986]
115312403: 5.8S ribosomal RNA [K01986]
115312406: 5.8S ribosomal RNA [K01986]
115319597: 5.8S ribosomal RNA [K01986]
115321355: 5.8S ribosomal RNA [K01986]
115321356: 5.8S ribosomal RNA [K01986]
115322385: 5.8S ribosomal RNA [K01986]
115330074: 5.8S ribosomal RNA [K01986]
115330613: 5.8S ribosomal RNA [K01986]
115330618: 5.8S ribosomal RNA [K01986]
120844688: 5.8S ribosomal RNA [K01986]
120844689: 5.8S ribosomal RNA [K01986]
120844690: 5.8S ribosomal RNA [K01986]
120845455: 5.8S ribosomal RNA [K01986]
120845456: 5.8S ribosomal RNA [K01986]
120845457: 5.8S ribosomal RNA [K01986]
120845458: 5.8S ribosomal RNA [K01986]
120845459: 5.8S ribosomal RNA [K01986]
120845460: 5.8S ribosomal RNA [K01986]
120845462: 5.8S ribosomal RNA [K01986]
120845464: 5.8S ribosomal RNA [K01986]
120845467: 5.8S ribosomal RNA [K01986]
120845468: 5.8S ribosomal RNA [K01986]
120845469: 5.8S ribosomal RNA [K01986]
120845470: 5.8S ribosomal RNA [K01986]
120845473: 5.8S ribosomal RNA [K01986]
120845474: 5.8S ribosomal RNA [K01986]
120845475: 5.8S ribosomal RNA [K01986]
120845479: 5.8S ribosomal RNA [K01986]
120845510: 5.8S ribosomal RNA [K01986]
120845511: 5.8S ribosomal RNA [K01986]
120845514: 5.8S ribosomal RNA [K01986]
120845515: 5.8S ribosomal RNA [K01986]
120845517: 5.8S ribosomal RNA [K01986]
120845523: 5.8S ribosomal RNA [K01986]
120845525: 5.8S ribosomal RNA [K01986]
120845526: 5.8S ribosomal RNA [K01986]
120845529: 5.8S ribosomal RNA [K01986]
120845533: 5.8S ribosomal RNA [K01986]
120845535: 5.8S ribosomal RNA [K01986]
120845536: 5.8S ribosomal RNA [K01986]
120845538: 5.8S ribosomal RNA [K01986]
120845540: 5.8S ribosomal RNA [K01986]
120845603: 5.8S ribosomal RNA [K01986]
120845646: 5.8S ribosomal RNA [K01986]
120845667: 5.8S ribosomal RNA [K01986]
120845669: 5.8S ribosomal RNA [K01986]
120845722: 5.8S ribosomal RNA [K01986]
120845733: 5.8S ribosomal RNA [K01986]
120845739: 5.8S ribosomal RNA [K01986]
120845740: 5.8S ribosomal RNA [K01986]
120845741: 5.8S ribosomal RNA [K01986]
120845743: 5.8S ribosomal RNA [K01986]
120845744: 5.8S ribosomal RNA [K01986]
120845745: 5.8S ribosomal RNA [K01986]
120845746: 5.8S ribosomal RNA [K01986]
120845747: 5.8S ribosomal RNA [K01986]
120845749: 5.8S ribosomal RNA [K01986]
120845750: 5.8S ribosomal RNA [K01986]
120845752: 5.8S ribosomal RNA [K01986]
120845753: 5.8S ribosomal RNA [K01986]
120845755: 5.8S ribosomal RNA [K01986]
120845756: 5.8S ribosomal RNA [K01986]
120845858: 5.8S ribosomal RNA [K01986]
120845864: 5.8S ribosomal RNA [K01986]
120845869: 5.8S ribosomal RNA [K01986]
120845870: 5.8S ribosomal RNA [K01986]
120846450: 5.8S ribosomal RNA [K01986]
120847104: 5.8S ribosomal RNA [K01986]
120847106: 5.8S ribosomal RNA [K01986]
120847111: 5.8S ribosomal RNA [K01986]
120847112: 5.8S ribosomal RNA [K01986]
120847115: 5.8S ribosomal RNA [K01986]
120847116: 5.8S ribosomal RNA [K01986]
120847117: 5.8S ribosomal RNA [K01986]
120847119: 5.8S ribosomal RNA [K01986]
120847123: 5.8S ribosomal RNA [K01986]
120847124: 5.8S ribosomal RNA [K01986]
120847125: 5.8S ribosomal RNA [K01986]
120847126: 5.8S ribosomal RNA [K01986]
120847127: 5.8S ribosomal RNA [K01986]
120847128: 5.8S ribosomal RNA [K01986]
120847129: 5.8S ribosomal RNA [K01986]
120847130: 5.8S ribosomal RNA [K01986]
120847131: 5.8S ribosomal RNA [K01986]
120847139: 5.8S ribosomal RNA [K01986]
120847140: 5.8S ribosomal RNA [K01986]
120847141: 5.8S ribosomal RNA [K01986]
120847143: 5.8S ribosomal RNA [K01986]
120847145: 5.8S ribosomal RNA [K01986]
120847146: 5.8S ribosomal RNA [K01986]
120847151: 5.8S ribosomal RNA [K01986]
120847162: 5.8S ribosomal RNA [K01986]
120847174: 5.8S ribosomal RNA [K01986]
120847186: 5.8S ribosomal RNA [K01986]
120847196: 5.8S ribosomal RNA [K01986]
120847209: 5.8S ribosomal RNA [K01986]
120847222: 5.8S ribosomal RNA [K01986]
120847234: 5.8S ribosomal RNA [K01986]
120847244: 5.8S ribosomal RNA [K01986]
120847254: 5.8S ribosomal RNA [K01986]
120847280: 5.8S ribosomal RNA [K01986]
120847292: 5.8S ribosomal RNA [K01986]
120847303: 5.8S ribosomal RNA [K01986]
120847313: 5.8S ribosomal RNA [K01986]
120847315: 5.8S ribosomal RNA [K01986]
120847319: 5.8S ribosomal RNA [K01986]
120847321: 5.8S ribosomal RNA [K01986]
120847322: 5.8S ribosomal RNA [K01986]
120847333: 5.8S ribosomal RNA [K01986]
120847336: 5.8S ribosomal RNA [K01986]
120848951: 5.8S ribosomal RNA [K01986]
120848952: 5.8S ribosomal RNA [K01986]
120848953: 5.8S ribosomal RNA [K01986]
120848954: 5.8S ribosomal RNA [K01986]
120848955: 5.8S ribosomal RNA [K01986]
120848956: 5.8S ribosomal RNA [K01986]
120848957: 5.8S ribosomal RNA [K01986]
120848958: 5.8S ribosomal RNA [K01986]
120848960: 5.8S ribosomal RNA [K01986]
120848970: 5.8S ribosomal RNA [K01986]
120848980: 5.8S ribosomal RNA [K01986]
120849707: 5.8S ribosomal RNA [K01986]
120849708: 5.8S ribosomal RNA [K01986]
120849709: 5.8S ribosomal RNA [K01986]
120849717: 5.8S ribosomal RNA [K01986]
120849722: 5.8S ribosomal RNA [K01986]
120849723: 5.8S ribosomal RNA [K01986]
120849972: 5.8S ribosomal RNA [K01986]
120849974: 5.8S ribosomal RNA [K01986]
120849975: 5.8S ribosomal RNA [K01986]
120850370: 5.8S ribosomal RNA [K01986]
120850371: 5.8S ribosomal RNA [K01986]
120850372: 5.8S ribosomal RNA [K01986]
120850373: 5.8S ribosomal RNA [K01986]
120850380: 5.8S ribosomal RNA [K01986]
120850383: 5.8S ribosomal RNA [K01986]
120850384: 5.8S ribosomal RNA [K01986]
120850386: 5.8S ribosomal RNA [K01986]
121834632: 5.8S ribosomal RNA [K01986]
121838253: 5.8S ribosomal RNA [K01986]
120848971: large subunit ribosomal RNA [K01982]
115315356: 5S ribosomal RNA [K01981]
115315367: 5S ribosomal RNA [K01981]
115321507: 5S ribosomal RNA [K01981]
120837265: 5S ribosomal RNA [K01981]
120837266: 5S ribosomal RNA [K01981]
120837267: 5S ribosomal RNA [K01981]
120837269: 5S ribosomal RNA [K01981]
120837270: 5S ribosomal RNA [K01981]
120837271: 5S ribosomal RNA [K01981]
120837274: 5S ribosomal RNA [K01981]
120837275: 5S ribosomal RNA [K01981]
120837279: 5S ribosomal RNA [K01981]
120839059: 5S ribosomal RNA [K01981]
120839061: 5S ribosomal RNA [K01981]
120839062: 5S ribosomal RNA [K01981]
120844950: 5S ribosomal RNA [K01981]
120844951: 5S ribosomal RNA [K01981]
120844952: 5S ribosomal RNA [K01981]
120844953: 5S ribosomal RNA [K01981]
120844954: 5S ribosomal RNA [K01981]
120844955: 5S ribosomal RNA [K01981]
120844956: 5S ribosomal RNA [K01981]
120844957: 5S ribosomal RNA [K01981]
120844958: 5S ribosomal RNA [K01981]
120844959: 5S ribosomal RNA [K01981]
120844960: 5S ribosomal RNA [K01981]
120844961: 5S ribosomal RNA [K01981]
120844962: 5S ribosomal RNA [K01981]
120844963: 5S ribosomal RNA [K01981]
120844964: 5S ribosomal RNA [K01981]
120844965: 5S ribosomal RNA [K01981]
120844966: 5S ribosomal RNA [K01981]
120844967: 5S ribosomal RNA [K01981]
120844968: 5S ribosomal RNA [K01981]
120844969: 5S ribosomal RNA [K01981]
120844970: 5S ribosomal RNA [K01981]
120844971: 5S ribosomal RNA [K01981]
120844972: 5S ribosomal RNA [K01981]
120844973: 5S ribosomal RNA [K01981]
120844974: 5S ribosomal RNA [K01981]
120844975: 5S ribosomal RNA [K01981]
120844976: 5S ribosomal RNA [K01981]
120844977: 5S ribosomal RNA [K01981]
120844978: 5S ribosomal RNA [K01981]
120844979: 5S ribosomal RNA [K01981]
120844980: 5S ribosomal RNA [K01981]
120844981: 5S ribosomal RNA [K01981]
120844982: 5S ribosomal RNA [K01981]
120844983: 5S ribosomal RNA [K01981]
120844984: 5S ribosomal RNA [K01981]
120844985: 5S ribosomal RNA [K01981]
120844986: 5S ribosomal RNA [K01981]
120844987: 5S ribosomal RNA [K01981]
120844988: 5S ribosomal RNA [K01981]
120844989: 5S ribosomal RNA [K01981]
120844990: 5S ribosomal RNA [K01981]
120844991: 5S ribosomal RNA [K01981]
120844992: 5S ribosomal RNA [K01981]
120844993: 5S ribosomal RNA [K01981]
120844995: 5S ribosomal RNA [K01981]
120844996: 5S ribosomal RNA [K01981]
120844997: 5S ribosomal RNA [K01981]
120845001: 5S ribosomal RNA [K01981]
120845013: 5S ribosomal RNA [K01981]
120845021: 5S ribosomal RNA [K01981]
120845031: 5S ribosomal RNA [K01981]
120845043: 5S ribosomal RNA [K01981]
120845049: 5S ribosomal RNA [K01981]
120845055: 5S ribosomal RNA [K01981]
120845066: 5S ribosomal RNA [K01981]
120845097: 5S ribosomal RNA [K01981]
120845108: 5S ribosomal RNA [K01981]
120845119: 5S ribosomal RNA [K01981]
120845129: 5S ribosomal RNA [K01981]
120845140: 5S ribosomal RNA [K01981]
120845150: 5S ribosomal RNA [K01981]
120845152: 5S ribosomal RNA [K01981]
120845153: 5S ribosomal RNA [K01981]
120845154: 5S ribosomal RNA [K01981]
120845155: 5S ribosomal RNA [K01981]
120845156: 5S ribosomal RNA [K01981]
120845157: 5S ribosomal RNA [K01981]
120845158: 5S ribosomal RNA [K01981]
120845159: 5S ribosomal RNA [K01981]
120845160: 5S ribosomal RNA [K01981]
120845161: 5S ribosomal RNA [K01981]
120845162: 5S ribosomal RNA [K01981]
120845163: 5S ribosomal RNA [K01981]
120845164: 5S ribosomal RNA [K01981]
120845165: 5S ribosomal RNA [K01981]
120845166: 5S ribosomal RNA [K01981]
120845167: 5S ribosomal RNA [K01981]
120845168: 5S ribosomal RNA [K01981]
120845169: 5S ribosomal RNA [K01981]
120845170: 5S ribosomal RNA [K01981]
120845171: 5S ribosomal RNA [K01981]
120845172: 5S ribosomal RNA [K01981]
120845173: 5S ribosomal RNA [K01981]
120845174: 5S ribosomal RNA [K01981]
120845175: 5S ribosomal RNA [K01981]
120845176: 5S ribosomal RNA [K01981]
120845177: 5S ribosomal RNA [K01981]
120845178: 5S ribosomal RNA [K01981]
120845179: 5S ribosomal RNA [K01981]
120848496: 5S ribosomal RNA [K01981]
120848512: 5S ribosomal RNA [K01981]
120848519: 5S ribosomal RNA [K01981]
120848524: 5S ribosomal RNA [K01981]
120848530: 5S ribosomal RNA [K01981]
120848546: 5S ribosomal RNA [K01981]
120848559: 5S ribosomal RNA [K01981]
121834888: 5S ribosomal RNA [K01981]
121834889: 5S ribosomal RNA [K01981]
121834890: 5S ribosomal RNA [K01981]
121834892: 5S ribosomal RNA [K01981]
121834893: 5S ribosomal RNA [K01981]
121834894: 5S ribosomal RNA [K01981]
121834895: 5S ribosomal RNA [K01981]
121834896: 5S ribosomal RNA [K01981]
121834897: 5S ribosomal RNA [K01981]
121834898: 5S ribosomal RNA [K01981]
121834899: 5S ribosomal RNA [K01981]
121834900: 5S ribosomal RNA [K01981]
121834901: 5S ribosomal RNA [K01981]
121834902: 5S ribosomal RNA [K01981]
121834903: 5S ribosomal RNA [K01981]
121834904: 5S ribosomal RNA [K01981]
121834905: 5S ribosomal RNA [K01981]
121834906: 5S ribosomal RNA [K01981]
121834907: 5S ribosomal RNA [K01981]
121834908: 5S ribosomal RNA [K01981]
121834909: 5S ribosomal RNA [K01981]
121834910: 5S ribosomal RNA [K01981]
121834913: 5S ribosomal RNA [K01981]
121834924: 5S ribosomal RNA [K01981]
121834929: 5S ribosomal RNA [K01981]
121834930: 5S ribosomal RNA [K01981]
121834933: 5S ribosomal RNA [K01981]
121834934: 5S ribosomal RNA [K01981]
121834935: 5S ribosomal RNA [K01981]
121834936: 5S ribosomal RNA [K01981]
121834937: 5S ribosomal RNA [K01981]
121834938: 5S ribosomal RNA [K01981]
121834945: 5S ribosomal RNA [K01981]
121834946: 5S ribosomal RNA [K01981]
121834947: 5S ribosomal RNA [K01981]
121834948: 5S ribosomal RNA [K01981]
121834950: 5S ribosomal RNA [K01981]
121834951: 5S ribosomal RNA [K01981]
121834952: 5S ribosomal RNA [K01981]
121834953: 5S ribosomal RNA [K01981]
121836288: 5S ribosomal RNA [K01981]
121836289: 5S ribosomal RNA [K01981]
121836290: 5S ribosomal RNA [K01981]
121836291: 5S ribosomal RNA [K01981]
8044071: 5S ribosomal RNA [K01981]
115325375: small nucleolar RNA U3 [K14483]
115327235: small nucleolar RNA U3 [K14483]
120836438: small nucleolar RNA U3 [K14483]
120848916: small nucleolar RNA U3 [K14483]
120849480: small nucleolar RNA U3 [K14483]
120849481: small nucleolar RNA U3 [K14483]
120849482: small nucleolar RNA U3 [K14483]
121835394: small nucleolar RNA U3 [K14483]
121837898: small nucleolar RNA U3 [K14483]
121837899: small nucleolar RNA U3 [K14483]

The pathway described above: Ribosome biogenesis in eukaryotes - Ixodes scapularis (black-legged tick)
KEGG pathway isc03008
Class: Genetic Information Processing > Translation
